KBase model GCF_001488575.1: Streptomycin biosynthesis
Organism: Halobacterium hubeiense
5 reactions and 3 genes.
The model file names no subsystems; reactions are grouped by the subsystem or pathway that their identifiers have in BiGG, VMH, KEGG or MetaCyc, so a group may be only a fragment of its pathway.

- Glucose-1-phosphate + TTP <-> PPi + dTDPglucose in the cytosol. dTTP:alpha-D-glucose-1-phosphate thymidylyltransferase (EC 2.7.7.24), encoded by HHUB_RS01000 and HHUB_RS02910. KEGG R02328.
- dTDPglucose -> H2O + dTDP-4-oxo-6-deoxy-D-glucose in the cytosol. dTDPglucose 4,6-hydro-lyase (EC 4.2.1.46), no gene assigned. KEGG R06513.
- dTDP-4-oxo-6-deoxy-D-glucose -> dTDP-4-oxo-L-rhamnose in the cytosol. dTDP-4-dehydro-6-deoxy-D-glucose 3,5-epimerase (EC 5.1.3.13), no gene assigned. KEGG R06514.
- NADPH + H+ + dTDP-4-oxo-L-rhamnose -> NADP + dTDP-rhamnose in the cytosol. dTDP-6-deoxy-L-mannose:NADP+ 4-oxidoreductase (EC 1.1.1.133), no gene assigned. KEGG R02777.
- ATP + D-Glucose <-> ADP + H+ + D-glucose-6-phosphate in the cytosol. ATP:D-glucose 6-phosphotransferase (EC 2.7.1.1, 2.7.1.2), encoded by HHUB_RS01315. KEGG R00299.